Protein biosynthesis > ribosome biogenesis > small ribosomal subunit (SSU) > SSU processome > pre-40S ribosomal subunit nuclear assembly > MPP10 module > assembly factor (Imp4)
Chenopodium quinoa, MapMan bin assignment (PLAZA 5.0)

Identifier: 17.1.3.2.1.1.2
Parent bin: Protein biosynthesis > ribosome biogenesis > small ribosomal subunit (SSU) > SSU processome > pre-40S ribosomal subunit nuclear assembly > MPP10 module

Genes assigned to this bin (2):
- AUR62026831
- LOC110716440 (U3 small nucleolar ribonucleoprotein protein IMP4-like)
